GMP biosynthesis in Lichenicola cladoniae

Class: Purine metabolism. Proteins placed by automatic annotation (unreviewed entries).

Sub-pathway: GMP from XMP (L-Gln route)
Step 1 of 1: GMP synthase (glutamine-hydrolyzing) (EC 6.3.5.2). Genes: guaA (HN018_18675, A0A6M8HTE5)
  XMP + L-glutamine + ATP + H2O = GMP + L-glutamate + AMP + diphosphate + 2 H(+) [RHEA:11680]
